# alpha-Linolenic acid metabolism - Rubrobacter radiotolerans
KEGG pathway rrd00592
Organism: Rubrobacter radiotolerans (Prokaryotes > Bacteria > Actinomycetota > Rubrobacter)
The steps and any description are KEGG's general ones. This genome's genes are matched to them by orthology.
Class: Metabolism > Lipid metabolism

[Reactions]
  3-Oxo-OPC8-CoA => OPC6-CoA. OPC6-CoA + Acetyl-CoA <=> CoA + 3-Oxo-OPC8-CoA (R07891, EC 2.3.1.16). Catalysed by acetyl-CoA acyltransferase: RradSPS_1838, RradSPS_2105.
  3-Oxo-OPC6-CoA => OPC4-CoA. OPC4-CoA + Acetyl-CoA <=> CoA + 3-Oxo-OPC6-CoA (R07895, EC 2.3.1.16). Catalysed by acetyl-CoA acyltransferase: RradSPS_1838, RradSPS_2105.
  3-Oxo-OPC4-CoA => (+)-7-Isojasmonic acid CoA. (+)-7-Isojasmonic acid CoA + Acetyl-CoA <=> CoA + 3-Oxo-OPC4-CoA (R07899, EC 2.3.1.16). Catalysed by acetyl-CoA acyltransferase: RradSPS_1838, RradSPS_2105.
